A KEGG organism pathway
Organism: Nasibacterium caprae ZY210820
Genes are placed on KEGG's reference pathway by orthology. The organism may not use every step.
Only part of this genome's gene assignments is listed here.

Reactions
- 6-Methylmercaptopurine => 6-Methylthiopurine 5'-monophosphate ribonucleotide. 6-Methylmercaptopurine + 5-Phospho-alpha-D-ribose 1-diphosphate <=> 6-Methylthiopurine 5'-monophosphate ribonucleotide + Diphosphate (R08238, EC 2.4.2.8). Catalysed by hypoxanthine phosphoribosyltransferase: hpt (LU301_02810).
- Mercaptopurine (INN) => 6-Thioinosine-5'-monophosphate. 6-Mercaptopurine + 5-Phospho-alpha-D-ribose 1-diphosphate <=> 6-Thioinosine-5'-monophosphate + Diphosphate (R08237, EC 2.4.2.8). Catalysed by hypoxanthine phosphoribosyltransferase: hpt.
- 6-Thioxanthine 5'-monophosphate => 6-Thioguanosine monophosphate. 6-Thioxanthine 5'-monophosphate + ATP + L-Glutamine + H2O <=> 6-Thioguanosine monophosphate + AMP + Diphosphate + L-Glutamate (R08244, EC 6.3.5.2). Catalysed by GMP synthase (glutamine-hydrolysing): guaA (LU301_00315).
- Tioguanine (INN) => 6-Thioguanosine monophosphate. Thioguanine + 5-Phospho-alpha-D-ribose 1-diphosphate <=> 6-Thioguanosine monophosphate + Diphosphate (R08245, EC 2.4.2.8). Catalysed by hypoxanthine phosphoribosyltransferase: hpt.

This pathway is Drug metabolism - other enzymes - Nasibacterium caprae ZY210820.
KEGG pathway ncap00983
Class: Metabolism > Xenobiotics biodegradation and metabolism
